One subsystem of Poxalicum (Penicillium-GEMs), a genome-scale metabolic model of Penicillium oxalicum: 5 reactions and 4 genes.
The model file names no subsystems; reactions are grouped by the subsystem or pathway that their identifiers have in BiGG, VMH, KEGG or MetaCyc, so a group may be only a fragment of its pathway.

- 4-aminobenzoate + ALL-TRANS-HEXAPRENYL-DIPHOSPHATE_CCO-CYTOSOL → 3-hexaprenyl-4-aminobenzoate + diphosphate. p-aminobenzoate:hexaprenyldiphosphate heaxaprenyltransferase, encoded by 9046.
- oxygen (OXYGEN-MOLECULE_CCO-CYTOSOL) + 3-hexaprenyl-4-aminobenzoate + H+ (PROTON_CCO-CYTOSOL) + NADPH → 3-hexaprenyl-4-amino-5-hydroxybenzoate + NADP+ + H2O. 3-h3exaprenyl-4-aminobenzoate hydroxylase, encoded by 8328.
- 2-HEXAPRENYL-6-METHOXY-14-BENZOQUINOL_CCO-CYTOSOL + S-adenosyl-L-methionine → 2-HEXAPRENYL-3-METHYL-6-METHOXY-14-BENZ_CCO-CYTOSOL + S-adenosyl-L-homocysteine. no name RXN3O-54, encoded by unknown gene.
- oxygen (OXYGEN-MOLECULE_CCO-CYTOSOL) + 2-HEXAPRENYL-3-METHYL-6-METHOXY-14-BENZ_CCO-CYTOSOL + NADPH → NADP+ + H2O + 2-HEXAPRENYL-3-METHYL-5-HYDROXY-6-METHOX_CCO-CYTOSOL. no name ENZRXN-14642, encoded by 1850.
- S-adenosyl-L-methionine + 2-HEXAPRENYL-3-METHYL-5-HYDROXY-6-METHOX_CCO-CYTOSOL → UBIQUINOL-30_CCO-CYTOSOL + S-adenosyl-L-homocysteine + H+ (PROTON_CCO-CYTOSOL). 3-demethylubiquinol-6 3-O-methyltransferase, encoded by 3948.

Subsystem: ubiquinol-6 biosynthesis from 4-aminobenzoate (yeast)